Gut microbiome atlas model msp_0892: Thiamine metabolism
Organism: unclassified Lachnospiraceae (metagenomic species pangenome msp_0892)
10 reactions.
The model file names no subsystems; reactions are grouped by the subsystem or pathway that their identifiers have in BiGG, VMH, KEGG or MetaCyc, so a group may be only a fragment of its pathway.

- ATP + Toxopyrimidine → ADP + 4-Amino-5-phosphomethyl-2-methylpyrimidine in the cytosol. ATP:4-amino-5-hydroxymethyl-2-methylpyrimidine 5-phosphotransferase (EC 2.7.1.49), no gene assigned.
- ATP + 4-Amino-5-phosphomethyl-2-methylpyrimidine ⇌ ADP + 4-Amino-2-methyl-5-diphosphomethylpyrimidine in the cytosol. ATP:4-amino-2-methyl-5-phosphomethylpyrimidine phosphotransferase (EC 2.7.4.7), no gene assigned.
- H+ + 4-Methyl-5--2-phosphoethyl-thiazole + 4-Amino-2-methyl-5-diphosphomethylpyrimidine ⇌ PPi + Thiamine phosphate in the cytosol. 2-Methyl-4-amino-5-hydroxymethylpyrimidine-diphosphate:4-methyl-5- (EC 2.5.1.3), no gene assigned.
- H2O + Thiamine phosphate → Phosphate + H+ + Thiamin in the cytosol. thiamin phosphatase, extracellular (EC 3.1.3.-, 3.1.3.2), no gene assigned.
- ATP + Thiamin → AMP + TPP in the cytosol. ATP:thiamin pyrophosphotransferase (EC 2.7.6.2), no gene assigned.
- H2O + TPP → Phosphate + H+ + Thiamine phosphate in the cytosol. Thiamin diphosphate phosphohydrolase (EC 3.6.1.15), no gene assigned.
- ATP + TPP ⇌ ADP + Thiamin triphosphate in the cytosol. ATP:thiamin pyrophosphotransferase (EC 2.7.4.15, 2.7.6.2), no gene assigned.
- ATP + 4-Methyl-5--2-hydroxyethyl-thiazole → ADP + 4-Methyl-5--2-phosphoethyl-thiazole in the cytosol. ATP:4-methyl-5-(2-hydroxyethyl)-thiazole 2-phosphotransferase (EC 2.7.1.50), no gene assigned.
- Pyruvate + H+ + Glyceraldehyde3-phosphate → CO2 + 1-deoxy-D-xylulose5-phosphate in the cytosol. 1-Deoxy-D-xylulose-5-phosphate pyruvate-lyase (carboxylating) (EC 2.2.1.7), no gene assigned.
- L-Cysteine + C15811 ⇌ L-Alanine + C15812 in the cytosol. L-cysteine:[ThiI] sulfurtransferase (EC 2.8.1.7), no gene assigned.